3-deoxy-D-manno-octulosonate biosynthesis in Azospirillum thermophilum

Class: Carbohydrate biosynthesis. Proteins placed by automatic annotation (unreviewed entries).

Sub-pathway: 3-deoxy-D-manno-octulosonate from D-ribulose 5-phosphate
Step 2 of 3: 3-deoxy-8-phosphooctulonate synthase (EC 2.5.1.55). Genes: kdsA (DEW08_01910, A0A2S2CKU3)
  D-arabinose 5-phosphate + phosphoenolpyruvate + H2O = 3-deoxy-alpha-D-manno-2-octulosonate-8-phosphate + phosphate [RHEA:14053]
